Organism: Clostridium amylolyticum. Proteins placed by automatic annotation (unreviewed entries).

Sub-pathway: S-adenosyl-L-methionine from L-methionine
Step 1 of 1: methionine adenosyltransferase (EC 2.5.1.6). Genes: metK (SAMN05444401_0692, A0A1M6BB19)
  L-methionine + ATP + H2O = S-adenosyl-L-methionine + phosphate + diphosphate [RHEA:21080]

Pathway: S-adenosyl-L-methionine biosynthesis (amino-acid biosynthesis) in Clostridium amylolyticum.
